Pathway: Caprolactam degradation - Mycolicibacterium rufum
KEGG pathway mrf00930
Organism: Mycolicibacterium rufum (Prokaryotes > Bacteria > Actinomycetota > Mycolicibacterium)
Genes are placed on KEGG's reference pathway by orthology. The organism may not use every step.
Class: Metabolism > Xenobiotics biodegradation and metabolism

Reactions
- Cyclohexanone => epsilon-Caprolactone. Cyclohexanone + Oxygen + NADPH + H+ <=> epsilon-Caprolactone + NADP+ + H2O (R02231, EC 1.14.13.22). Catalysed by cyclohexanone monooxygenase: MJO55_22580.
- epsilon-Caprolactone => 6-Hydroxyhexanoic acid. epsilon-Caprolactone + H2O <=> 6-Hydroxyhexanoic acid (R03751, EC 3.1.1.83). Catalysed by epsilon-lactone hydrolase: MJO55_16080, MJO55_06235.
- Adipyl-CoA => 5-Carboxy-2-pentenoyl-CoA. Adipyl-CoA + FAD <=> 5-Carboxy-2-pentenoyl-CoA + FADH2 (R06943, EC 1.3.99.-). Catalysed by acyl-CoA dehydrogenase: MJO55_09015.
- 5-Carboxy-2-pentenoyl-CoA => (3S)-3-Hydroxyadipyl-CoA. 5-Carboxy-2-pentenoyl-CoA + H2O <=> (3S)-3-Hydroxyadipyl-CoA (R06942, EC 4.2.1.17). Catalysed by enoyl-CoA hydratase: MJO55_21195, MJO55_18455, MJO55_12420, MJO55_09390; 3-hydroxyacyl-CoA dehydrogenase / enoyl-CoA hydratase / 3-hydroxybutyryl-CoA epimerase: MJO55_23020.
- (3S)-3-Hydroxyadipyl-CoA => 3-Oxoadipyl-CoA. (3S)-3-Hydroxyadipyl-CoA + NAD+ <=> 3-Oxoadipyl-CoA + NADH + H+ (R06941, EC 1.1.1.35). Catalysed by 3-hydroxyacyl-CoA dehydrogenase / enoyl-CoA hydratase / 3-hydroxybutyryl-CoA epimerase: MJO55_23020.
- Cyclohexane => Cyclohexanol. Cyclohexane + Oxygen + NADH + H+ <=> Cyclohexanol + NAD+ + H2O (R06945, EC 1.14.15.3). Catalysed by alkane 1-monooxygenase: MJO55_07520, MJO55_14085.

Compounds on the reference map, across all species
Cyclohexanone; Cyclohexylamine; Cyclohexanol; 2-Hydroxycyclohexan-1-one; N-(6-Aminohexanoyl)-6-aminohexanoate; epsilon-Caprolactone; 3-Oxoadipyl-CoA; 6-Aminohexanoate; Cyclohexylsulfamate; 6-Hydroxyhexan-6-olide; trans-1,2-Cyclohexanediol; 1,8-Diazacyclotetradecane-2,9-dione; Adipate semialdehyde; 6-Hydroxyhexanoic acid; Adipate; Cyclohexane-1,2-dione; epsilon-Caprolactam; Cyclohexane; N-Cyclohexylformamide; Cyclohexyl isocyanide; cis-1,2-Cyclohexanediol; Adipyl-CoA; 5-Carboxy-2-pentenoyl-CoA; (3S)-3-Hydroxyadipyl-CoA; [N-(6-Aminohexanoyl)]n; 6-Aminohexanoate cyclic oligomer

Related pathways
- Benzoate degradation
